# Protein homeostasis > ubiquitin-proteasome system > ubiquitin-fold protein conjugation > ubiquitin conjugation (ubiquitylation) > ubiquitin-ligase E3 activities > U-Box E3 ligase activities > group-III ligase

Organism: Vaccinium macrocarpon
Source: MapMan bin assignment (PLAZA 5.0)

Genes assigned to this bin (9):
vmacro07471, vmacro20638, vmacro17119, vmacro07470, vmacro04590, vmacro04591, vmacro13561, vmacro03954, vmacro23215

Identifier: 19.2.2.1.4.2.2
Parent bin: Protein homeostasis > ubiquitin-proteasome system > ubiquitin-fold protein conjugation > ubiquitin conjugation (ubiquitylation) > ubiquitin-ligase E3 activities > U-Box E3 ligase activities
